Tyrosine metabolism in Lactobacillus odoratitofui DSM 19909 JCM 15043
Subsystem of EMBL GEMs Lactobacillus odoratitofui DSM 19909 JCM 15043, a genome-scale metabolic model of Lactobacillus odoratitofui DSM 19909 JCM 15043. It holds 3 reactions and 3 genes.
The model file names no subsystems; reactions are grouped by the subsystem or pathway that their identifiers have in BiGG, VMH, KEGG or MetaCyc, so a group may be only a fragment of its pathway.

- H+ + 5-Carboxy-2-oxohept-3-enedioate → CO2 + 2-Hydroxyhepta-2-4-dienedioate in the cytosol. 5 carboxy 2 oxohept 3 enedioate decarboxylation, no gene assigned.
- 2-Hydroxyhepta-2-4-dienedioate ⇌ 2-Oxohept-3-ene-1,7-dioate in the cytosol. 2-hydroxyhepta-2,4-diene-1,7-dioate isomerase, encoded by WP_056948504.1.
- H2O + 2-Oxohept-3-ene-1,7-dioate → 2,4-Dihydroxyhept-2-enedioate in the cytosol. 2-oxo-hept-3-ene-1,7-dioate hydratase (EC 4.2.1.-), encoded by WP_054700338.1 or WP_054701305.1.

Genes: WP_056948504.1, WP_054700338.1, WP_054701305.1